Protein lipoylation via endogenous pathway in Saccharomonospora marina XMU15

Class: Protein modification. Proteins placed by automatic annotation (unreviewed entries).

Sub-pathway: protein N(6)-(lipoyl)lysine from octanoyl-[acyl-carrier-protein]
Step 1 of 2: lipoyl(octanoyl) transferase (EC 2.3.1.181). Genes: lipB (SacmaDRAFT_1443, H5X0J4)
  octanoyl-[ACP] + L-lysyl-[protein] = N(6)-octanoyl-L-lysyl-[protein] + holo-[ACP] + H(+) [RHEA:17665]
Step 2 of 2: lipoyl synthase (EC 2.8.1.8). Genes: lipA (SacmaDRAFT_1438, H5X0I9)
  [[Fe-S] cluster scaffold protein carrying a second [4Fe-4S](2+) cluster] + N(6)-octanoyl-L-lysyl-[protein] + 2 oxidized [2Fe-2S]-[ferredoxin] + 2 S-adenosyl-L-methionine + 4 H(+) = [[Fe-S] cluster scaffold protein] + N(6)-[(R)-dihydrolipoyl]-L-lysyl-[protein] + 4 Fe(3+) + 2 hydrogen sulfide + 2 5'-deoxyadenosine + 2 L-methionine + 2 reduced [2Fe-2S]-[ferredoxin] [RHEA:16585]
